Phosphate and sulfur in Roseivivax halotolerans JCM 10271
Subsystem of EMBL GEMs Roseivivax halotolerans JCM 10271, a genome-scale metabolic model of Roseivivax halotolerans JCM 10271. It holds 3 reactions and 1 gene.
The model file names no subsystems; reactions are grouped by the subsystem or pathway that their identifiers have in BiGG, VMH, KEGG or MetaCyc, so a group may be only a fragment of its pathway.

- Methanesulfonate + O2 + Flavin mononucleotide reduced -> Formaldehyde + FMN + H+ + H2O + Sulfite in the cytosol. FmnRD dependent monooxygenase  methanesulfonate, encoded by WP_093014206.1.
- O2 + Flavin mononucleotide reduced + Hexanesulfonate -> FMN + H+ + H2O + Sulfite + Hexanal in the cytosol. FMN dependent monooxygenase  hexanesulfonate, encoded by WP_093014206.1.
- O2 + Taurine + Flavin mononucleotide reduced -> FMN + H+ + H2O + Sulfite + Aminoacetaldehyde in the cytosol. FMN dependent monooxygenase  taurine, encoded by WP_093014206.1.